# N-Oxide Electron Transfer (SMP0645492)

Organism: Veillonella atypica ACS-049-V-Sch6
Category: Metabolite Pathway / Metabolic
Propagated by homology from SMP0001903

## Description
The pathway can start in various spots. First step in this case starts with NADH interacting with a menaquinone oxidoreductase resulting in the release of a NADH and a hydrogen Ion, at the same time in the inner membrane a menaquinone interacts with 2 electrons and 2 hydrogen ions thus releasing a menaquinol. This allows for 4 hydrogen ions to be transferred from the cytosol to the periplasmic space. The menaquinol then interacts with a trimethylamine N-oxide reductase resulting in the release of 2 hydrogen ion and 2 electrons. At the same time trimethylamine N-oxide and 3 hydrogen ions interact with the enzyme trimethylamine N-oxide reductase resulting in the release of a trimethylamine and a water molecule, this reaction happening in the periplasmic space. The second set of reactions starts with a hydrogen interacting with a menaquinone oxidoreductase resulting in the release of two electrons being released into the inner membrane which then react with with 2 hydrogen ion and a menaquinone to produce a menaquinol. This menaquinol then reacts with a trimethylamine N-oxide reductase following the same steps as mentioned before. The third set of reactions starts with with formate interacting with a formate dehydrogenase-O resulting in a release of carbon dioxide and a hydrogen ion, this releases 2 electrons that interact with a menaquinone and two hydrogen ions. This releases a menaquinol which then reacts with a trimethylamine N-oxide reductase following the same steps as mentioned before

## Proteins
Sodium/glutamate symporter; Bifunctional protein folD; DNA-directed RNA polymerase subunit beta'; Uptake hydrogenase small subunit; Ferrous iron transport protein B; Molybdopterin oxidoreductase; Uncharacterized protein; Dihydroxy-acid dehydratase; Ni/Fe-hydrogenase, b-type cytochrome subunit

## Genes in the diagram
HMPREF9321_1591, HMPREF9321_0868, HMPREF9321_1667, HMPREF9321_1120, HMPREF9321_1573, folD, HMPREF9321_0803, rpoC, hoxK, HMPREF9321_1401, fer, feoB, HMPREF9321_0648, HMPREF9321_1326, HMPREF9321_0548

## Compounds and other labels in the diagram
Carbon dioxide; Electron; Formic acid; Hydrogen Ion; Menaquinol 8; menaquinone-8; NAD; NADH; NAD  H+; Nitrate; Protein; Trimethylamine; Trimethylamine N-oxide; Water